Organism: Capsicum annuum
Source: CannuumCyc enzyme list, placed on PMN pathways by enzyme name (computationally predicted pathway/genome database)

Steps:
1. ATP + UMP => ADP + UDP (EC 2.7.4.22, 2.7.4.14)
   enzyme: UMP kinase, encoded by CA01g27110, CA01g06710, CA03g15940, CA09g01630
2. ATP + UDP => ADP + UTP (EC 2.7.4.6)
   no enzyme is linked to this step in the database
3. ATP + UTP + L-glutamine + H2O => 2 H+ + ADP + phosphate + CTP + L-glutamate (EC 6.3.4.2)
   enzyme: CTP synthetase, encoded by CA01g24440, CA02g19740

Genes (6): CA01g27110, CA01g06710, CA03g15940, CA09g01630, CA01g24440, CA02g19740

The pathway described above is: UTP and CTP de novo biosynthesis

Identifier: PWY-7176
Pathway class: Pyrimidine Ribonucleotide De Novo Biosynthesis
Part of: superpathway of pyrimidine deoxyribonucleotides de novo biosynthesis; superpathway of pyrimidine ribonucleosides salvage; superpathway of pyrimidine ribonucleotides de novo biosynthesis; superpathway of pyrimidine nucleobases salvage
Linked pathways: UMP -> pyrimidine nucleobases salvage I -> UMP biosynthesis I; CTP -> pyrimidine deoxyribonucleotides de novo biosynthesis I
Evidence in the reference record: experimental

Summary (from the reference record of this pathway):
General Background Pyrimidine and purine nucleotides are found in all living organisms. They are essential components of nucleic acids, and play a crucial role in growth, development and reproduction, as well as in a large number of essential metabolic progressions such as interconversions from sugars to polysaccharides, glycoproteins and phospholipids [PMID 9576794, 12369616, 16024685, 16669783]. The de novo pyrimidine nucleotide biosynthetic pathway (see UMP biosynthesis I) converts hydrogencarbonate, L-glutamine, L-aspartate and 5-phospho-α-D-ribose 1-diphosphate (PRPP) to UMP (UMP). This pathway appears to be one of the most ancient biochemical pathways as it is evolutionary conserved in all species. UMP is subsequently converted to other pyrimidines, as described in this pathway. About This Pathway The de novo biosynthesis of pyrimidine nucleotides starts with UMP, and proceeds via UDP to UTP. CTP is only formed de novo by deamination of UTP. The first enzyme of the pathway, UMP kinase, catalyzes the phosphorylation of UMP to form UDP. The eukaryotic enzyme also catalyzes the phosphorylation of CMP to CDP, and was thus named UMP/CMP kinase [PMID 15604701]. The next enzyme in the pathway, nucleoside diphosphate kinase (NDK), catalyzes a reaction in which the terminal phosphate of a nucleoside-triphosphate is transferred to a nucleoside-diphosphate - in this case, the transfer of a phosphate from the purine ATP to the pyrimidine UDP, forming UTP. The enzyme has a broad substrate specificity, and is involved in the biosynthesis of several nucleoside-triphosphates, including formation of CTP from CDP. In the plant Arabidopsis thaliana the enzyme is encoded by a small gene family and has been demonstrated to mediate polar auxin transport [PMID 15927941] and interact with other proteins conferring stress tolerance [PMID 12506203]. Interconversion between thymidine and cytidine nucleotides is made possible by the glutamine (or ammonia)-dependent enzyme CTP synthase.
